Coenzyme A biosynthesis in Sphingobium cupriresistens LL01

Class: Cofactor biosynthesis. Proteins placed by automatic annotation (unreviewed entries).

Sub-pathway: CoA from (R)-pantothenate
Step 1 of 5: pantothenate kinase (EC 2.7.1.33). Genes: coaX (V473_08005, A0A0J7Y3V5)
  (R)-pantothenate + ATP = (R)-4'-phosphopantothenate + ADP + H(+) [RHEA:16373]
Step 3 of 5: phosphopantothenoylcysteine decarboxylase (EC 4.1.1.36); phosphopantothenate--cysteine ligase (CTP) (EC 6.3.2.5). Genes: coaBC (V473_02780, A0A0J7Y168)
  N-[(R)-4-phosphopantothenoyl]-L-cysteine + H(+) = (R)-4'-phosphopantetheine + CO2 [RHEA:16793]
  (R)-4'-phosphopantothenate + L-cysteine + CTP = N-[(R)-4-phosphopantothenoyl]-L-cysteine + CMP + diphosphate + H(+) [RHEA:19397]
Step 4 of 5: pantetheine-phosphate adenylyltransferase (EC 2.7.7.3). Genes: coaD (V473_12335, A0A0J7XUV2)
  (R)-4'-phosphopantetheine + ATP + H(+) = 3'-dephospho-CoA + diphosphate [RHEA:19801]
Step 5 of 5: dephospho-CoA kinase (EC 2.7.1.24). Genes: coaE (V473_18010, A0A0J7XR30)
  3'-dephospho-CoA + ATP = ADP + CoA + H(+) [RHEA:18245]
